Organism: Physcomitrium patens
Source: MapMan bin assignment (PLAZA 5.0)

Genes assigned to this bin (5):
LOC112295613, LOC112290455, LOC112295044, LOC112280089, LOC112278134

MapMan bin: Protein modification > phosphorylation > CAMK protein kinase superfamily > SNF1-related SnRK1 kinase complex > catalytic subunit alpha
Identifier: 18.4.5.1.1
Parent bin: Protein modification > phosphorylation > CAMK protein kinase superfamily > SNF1-related SnRK1 kinase complex
